Receptor: ROBO1
Organism: Equus caballus

Ligands in cell-cell communication lists:
1. NCAM1: listed by ConnectomeDB2025; inferred from the human pair; PMID 16226035
2. ROBO1: listed by ConnectomeDB2025; inferred from the human pair; PMID 12504588
3. ROBO2: listed by ConnectomeDB2025; inferred from the human pair; PMID 12504588
4. ROBO3: listed by ConnectomeDB2025; inferred from the human pair; PMID 16226035
5. SLIT1: listed by ConnectomeDB2025; inferred from the human pair; PMID 10433822, 24560577
6. SLIT2: listed by ConnectomeDB2025; inferred from the human pair; PMID 10102268
7. SLIT3: listed by ConnectomeDB2025; inferred from the human pair; PMID 19741192, 29504949